Pathway: Butanoate metabolism - Serratia bockelmannii K-L0007
KEGG pathway sboc00650
Organism: Serratia bockelmannii K-L0007
The steps and any description are KEGG's general ones. This genome's genes are matched to them by orthology.
Only part of this genome's gene assignments is listed here.
Class: Metabolism > Carbohydrate metabolism

## Reactions
* Succinate <=> Fumarate. Quinone + Succinate <=> Hydroquinone + Fumarate (R02164, EC 1.3.5.1). Catalysed by succinate dehydrogenase flavoprotein subunit: frdA (ACSJLU_000366); succinate dehydrogenase subunit C: frdC (ACSJLU_000364); succinate dehydrogenase subunit D: frdD (ACSJLU_000363).
* Pyruvate => Acetyl-CoA. Acetyl-CoA + Formate <=> CoA + Pyruvate (R00212, EC 2.3.1.54). Catalysed by formate C-acetyltransferase: pflB (ACSJLU_001694).
* Pyruvate => (S)-2-Acetolactate. (S)-2-Acetolactate + CO2 <=> 2 Pyruvate (R00226, EC 2.2.1.6). Catalysed by acetolactate synthase I/II/III large subunit: ilvB (ACSJLU_000715); acetolactate synthase I/III small subunit: ilvN (ACSJLU_000714), ilvN (ACSJLU_000731).
* Pyruvate => Acetyl-CoA. 2 Reduced ferredoxin + Acetyl-CoA + CO2 + 2 H+ <=> 2 Oxidized ferredoxin + Pyruvate + CoA (R01196, EC 1.2.7.1). Catalysed by pyruvate-ferredoxin/flavodoxin oxidoreductase: nifJ (ACSJLU_002569).
* Butanal => Butanoyl-CoA. Butanal + CoA + NAD+ <=> Butanoyl-CoA + NADH + H+ (R01172, EC 1.2.1.10). Catalysed by acetaldehyde dehydrogenase / alcohol dehydrogenase: adhE (ACSJLU_002683).
* Crotonoyl-CoA <=> (S)-3-Hydroxybutanoyl-CoA. (S)-3-Hydroxybutanoyl-CoA <=> Crotonoyl-CoA + H2O (R03026, EC 4.2.1.17). Catalysed by 3-hydroxyacyl-CoA dehydrogenase / enoyl-CoA hydratase / 3-hydroxybutyryl-CoA epimerase: fadJ (ACSJLU_003497); 3-hydroxyacyl-CoA dehydrogenase / enoyl-CoA hydratase / 3-hydroxybutyryl-CoA epimerase / enoyl-CoA isomerase: fadB (ACSJLU_000259).
* (S)-3-Hydroxybutanoyl-CoA <=> Acetoacetyl-CoA. (S)-3-Hydroxybutanoyl-CoA + NAD+ <=> Acetoacetyl-CoA + NADH + H+ (R01975, EC 1.1.1.35). Catalysed by 3-hydroxyacyl-CoA dehydrogenase / enoyl-CoA hydratase / 3-hydroxybutyryl-CoA epimerase: fadJ; 3-hydroxyacyl-CoA dehydrogenase / enoyl-CoA hydratase / 3-hydroxybutyryl-CoA epimerase / enoyl-CoA isomerase: fadB.
* (S)-3-Hydroxybutanoyl-CoA <=> (R)-3-Hydroxybutanoyl-CoA (R03276, EC 5.1.2.3). Catalysed by 3-hydroxyacyl-CoA dehydrogenase / enoyl-CoA hydratase / 3-hydroxybutyryl-CoA epimerase: fadJ; 3-hydroxyacyl-CoA dehydrogenase / enoyl-CoA hydratase / 3-hydroxybutyryl-CoA epimerase / enoyl-CoA isomerase: fadB.
